# RNA biosynthesis > DNA-dependent RNA polymerase (Pol) complexes > Pol I-V shared regulatory components > subunit 3

Organism: Tarenaya hassleriana
Source: MapMan bin assignment (PLAZA 5.0)

Genes assigned to this bin (1):
- THA.LOC104804386

Identifier: 15.1.6.1
Parent bin: RNA biosynthesis > DNA-dependent RNA polymerase (Pol) complexes > Pol I-V shared regulatory components
